# beta-Alanine metabolism - Octopus bimaculoides (California two-spot octopus)
KEGG pathway obi00410
Organism: Octopus bimaculoides (California two-spot octopus) (Eukaryotes > Animals > other Protostomes > Mollusks)
Derived from the reference map by orthology, which does not show that the pathway is active here.
Class: Metabolism > Metabolism of other amino acids

Pyrimidine degradation, uracil => beta-alanine, thymine => 3-aminoisobutanoate (module M00046, complete in this genome):
Step 1: Uracil <=> 5,6-Dihydrouracil. 5,6-Dihydrouracil + NADP+ <=> Uracil + NADPH + H+ (R00978, EC 1.3.1.2). Catalysed by dihydropyrimidine dehydrogenase (NADP+): 106882744.
Step 2: 5,6-Dihydrouracil <=> 3-Ureidopropionate. 5,6-Dihydrouracil + H2O <=> 3-Ureidopropionate (R02269, EC 3.5.2.2). Catalysed by dihydropyrimidinase: 106870763.
Step 3: 3-Ureidopropionate <=> beta-Alanine. 3-Ureidopropionate + H2O <=> beta-Alanine + CO2 + Ammonia (R00905, EC 3.5.1.6). Catalysed by beta-ureidopropionase: 106873275.
Step 4: New starting compound: Thymine => (R)-5,6-Dihydrothymine. (R)-5,6-Dihydrothymine + NADP+ <=> Thymine + NADPH + H+ (R01415, EC 1.3.1.2). Catalysed by dihydropyrimidine dehydrogenase (NADP+): 106882744.
Step 5: (R)-5,6-Dihydrothymine => (R)-3-Ureidoisobutyrate. (R)-5,6-Dihydrothymine + H2O <=> (R)-3-Ureidoisobutyrate (R03055, EC 3.5.2.2). Catalysed by dihydropyrimidinase: 106870763.
Step 6: (R)-3-Ureidoisobutyrate => (R)-3-Amino-2-methylpropanoate. (R)-3-Ureidoisobutyrate + H2O <=> (R)-3-Amino-2-methylpropanoate + CO2 + Ammonia (R04666, EC 3.5.1.6). Catalysed by beta-ureidopropionase: 106873275.

Malonate semialdehyde pathway, propanoyl-CoA => acetyl-CoA (module M00013, partly present):
Step 1: Propanoyl-CoA <=> Propenoyl-CoA. Electron-transferring flavoprotein + Propanoyl-CoA <=> Reduced electron-transferring flavoprotein + Propenoyl-CoA (R04432, EC 1.3.8.1). Catalysed by butyryl-CoA dehydrogenase: 106874336. Alternatively: Propanoyl-CoA + Oxygen <=> Propenoyl-CoA + Hydrogen peroxide (R12356, EC 1.3.3.6). Catalysed by acyl-CoA oxidase: 106871617, 106883939.
Step 2: Propenoyl-CoA <=> 3-Hydroxypropionyl-CoA. 3-Hydroxypropionyl-CoA <=> Propenoyl-CoA + H2O (R03045, EC 4.2.1.17). Catalysed by enoyl-CoA hydratase: 106872368; enoyl-CoA hydratase / long-chain 3-hydroxyacyl-CoA dehydrogenase: 106883270.
Step 3: 3-Hydroxypropionyl-CoA <=> 3-Hydroxypropanoate. 3-Hydroxypropanoate + CoA <=> 3-Hydroxypropionyl-CoA + H2O (R03158, EC 3.1.2.4). Catalysed by 3-hydroxyisobutyryl-CoA hydrolase: 106869583.
Step 4: 3-Hydroxypropanoate <=> 3-Oxopropanoate. Reaction R01608. No gene is listed for this step.
Step 5: 3-Oxopropanoate => Acetyl-CoA. 3-Oxopropanoate + CoA + NAD+ <=> Acetyl-CoA + CO2 + NADH + H+ (R00705, EC 1.2.1.18, 1.2.1.27). Catalysed by malonate-semialdehyde dehydrogenase (acetylating) / methylmalonate-semialdehyde dehydrogenase: 106879407. Alternatively: 3-Oxopropanoate + CoA + NADP+ <=> Acetyl-CoA + CO2 + NADPH + H+ (R00706, EC 1.2.1.18). Catalysed by malonate-semialdehyde dehydrogenase (acetylating) / methylmalonate-semialdehyde dehydrogenase: 106879407.

Further reactions:
- beta-Alanine <=> 3-Oxopropanoate. beta-Alanine + 2-Oxoglutarate <=> 3-Oxopropanoate + L-Glutamate (R00908, EC 2.6.1.19). Catalysed by 4-aminobutyrate aminotransferase / (S)-3-amino-2-methylpropionate transaminase: 106873727, 106882406.
- beta-Alanine <=> beta-Alanyl-L-lysine. ATP + L-Lysine + beta-Alanine <=> ADP + Orthophosphate + beta-Alanyl-L-lysine (R00910, EC 6.3.2.11). Catalysed by carnosine synthase: 106877889, 106879380.
- beta-Alanine => beta-Alanyl-L-arginine. ATP + L-Arginine + beta-Alanine <=> ADP + Orthophosphate + beta-Alanyl-L-arginine (R00912, EC 6.3.2.11). Catalysed by carnosine synthase: 106877889, 106879380.
- beta-Alanine => Carnosine. ATP + L-Histidine + beta-Alanine <=> ADP + Orthophosphate + Carnosine (R01164, EC 6.3.2.11). Catalysed by carnosine synthase: 106877889, 106879380.
- Carnosine => beta-Alanine + L-Histidine. Carnosine + H2O <=> beta-Alanine + L-Histidine (R01166, EC 3.4.13.18). Catalysed by cytosolic nonspecific dipeptidase: 106883127, 106883205.
- beta-Alanine => beta-Alanyl-N(pi)-methyl-L-histidine. ATP + N(pi)-Methyl-L-histidine + beta-Alanine <=> ADP + Orthophosphate + beta-Alanyl-N(pi)-methyl-L-histidine (R03286, EC 6.3.2.11). Catalysed by carnosine synthase: 106877889, 106879380.
- L-Aspartate => beta-Alanine. L-Aspartate <=> beta-Alanine + CO2 (R00489, EC 4.1.1.11). Catalysed by sulfinoalanine decarboxylase / aspartate 1-decarboxylase: 106868322.
- Malonyl-CoA => Acetyl-CoA. Malonyl-CoA <=> Acetyl-CoA + CO2 (R00233, EC 4.1.1.9). Catalysed by malonyl-CoA decarboxylase: 106880595.
- Spermine => Spermidine + 3-Aminopropanal. Spermine + Oxygen + H2O <=> Spermidine + 3-Aminopropanal + Hydrogen peroxide (R09076, EC 1.5.3.16, 1.5.3.17). Catalysed by spermine oxidase: 106875038; polyamine oxidase: 106875493.
- 3-Aminopropanal => beta-Alanine. 3-Aminopropanal + NAD+ + H2O <=> beta-Alanine + NADH + H+ (R00904, EC 1.2.1.3). Catalysed by aldehyde dehydrogenase (NAD+): 106868785, 106872010, 106875588, 106876776; aldehyde dehydrogenase family 9 member A1: 106875644; aldehyde dehydrogenase family 7 member A1: 106871909.
- 4-Aminobutyraldehyde => 4-Aminobutanoate. 4-Aminobutyraldehyde + NAD+ + H2O <=> 4-Aminobutanoate + NADH + H+ (R02549, EC 1.2.1.3). Catalysed by aldehyde dehydrogenase (NAD+): 106868785, 106872010, 106875588, 106876776; aldehyde dehydrogenase family 9 member A1: 106875644; aldehyde dehydrogenase family 7 member A1: 106871909.
- Spermidine => 3-Aminopropanal. Spermidine + Oxygen + H2O <=> Putrescine + 3-Aminopropanal + Hydrogen peroxide (R09077, EC 1.5.3.17). Catalysed by polyamine oxidase: 106875493.

Compounds on the reference map, across all species:
Acetyl-CoA; L-Aspartate; Malonyl-CoA; beta-Alanine; Propanoyl-CoA; Uracil; L-Histidine; 3-Oxopropanoate; Spermidine; 4-Aminobutanoate; Malonate; Carnosine; 5,6-Dihydrouracil; 4-Aminobutyraldehyde; Spermine; Propynoate; Pantothenate; Propenoyl-CoA; 1,3-Diaminopropane; 3-Hydroxypropanoate; N-Acetyl-beta-alanine; beta-Alanyl-N(pi)-methyl-L-histidine; beta-Alanyl-CoA; 3-Ureidopropionate; D-4'-Phosphopantothenate; Quinolinate; beta-Alanyl-L-arginine; beta-Alanyl-L-lysine; 3-Aminopropanal; 3-Hydroxypropionyl-CoA; beta-Nitropropanoate; 3-Aminopropiononitrile

Modules complete in this genome:
- Pyrimidine degradation, uracil => beta-alanine, thymine => 3-aminoisobutanoate (M00046)

Related pathways:
- Fatty acid biosynthesis; Pyrimidine metabolism; Alanine, aspartate and glutamate metabolism; Arginine and proline metabolism; Propanoate metabolism; Pantothenate and CoA biosynthesis
